Triacylglycerol biosynthesis in Kribbella kalugense

Class: Glycerolipid metabolism. Proteins placed by automatic annotation (unreviewed entries).

Member: diacylglycerol O-acyltransferase (EC 2.3.1.20). Genes: EV650_3974 (A0A4R7ZI71), EV650_6540 (A0A4R7ZJ02), EV650_0671 (A0A4R8A166)
  an acyl-CoA + a 1,2-diacyl-sn-glycerol = a triacyl-sn-glycerol + CoA [RHEA:10868]
